DUMP biosynthesis in Adhaeretor mobilis

Class: Pyrimidine metabolism. Proteins placed by automatic annotation (unreviewed entries).

Sub-pathway: dUMP from dCTP
Step 1 of 1: dCTP deaminase (dUMP-forming) (EC 3.5.4.30). Genes: dcd (HG15A2_18440, A0A517MUK0)
  dCTP + 2 H2O = dUMP + NH4(+) + diphosphate [RHEA:19205]
